Sphingolipid metabolism - Acipenser ruthenus (sterlet)
KEGG pathway arut00600
Organism: Acipenser ruthenus (sterlet) (Eukaryotes > Animals > Fishes > other Actinopterygii)
Genes are placed on KEGG's reference pathway by orthology. The organism may not use every step.
Class: Metabolism > Lipid metabolism

[Sphingosine biosynthesis (module M00099, complete in this genome)]
1) Palmitoyl-CoA => 3-Dehydrosphinganine. Palmitoyl-CoA + L-Serine <=> 3-Dehydrosphinganine + CoA + CO2 (R01281, EC 2.3.1.50). Catalysed by serine palmitoyltransferase: 117400725, 117409385, sptlc3 (117410796), 117421846, 117963504.
2) 3-Dehydrosphinganine => Sphinganine. Sphinganine + NADP+ <=> 3-Dehydrosphinganine + NADPH + H+ (R02978, EC 1.1.1.102). Catalysed by 3-dehydrosphinganine reductase: 117394692, 117400511.
3) Sphinganine => Dihydroceramide. Acyl-CoA + Sphinganine <=> CoA + Dihydroceramide (R06517, EC 2.3.1.291, 2.3.1.297, 2.3.1.298, 2.3.1.299). Catalysed by sphingoid base N-stearoyltransferase: 117428976, 117966306; sphingoid base N-palmitoyltransferase: 117401105, 117404579, 117426584, 117433315, 117966995; very-long-chain ceramide synthase: 117428846, 117962556; very-long-chain ceramide synthase / ultra-long-chain ceramide synthase: 117427980, 117429295.
4) Dihydroceramide => N-Acylsphingosine. Dihydroceramide + 2 Ferrocytochrome b5 + Oxygen + 2 H+ <=> N-Acylsphingosine + 2 Ferricytochrome b5 + 2 H2O (R06519, EC 1.14.19.17). Catalysed by sphingolipid 4-desaturase/C4-monooxygenase: 117403287, 117410644, 117418134, 117422154.
5) N-Acylsphingosine => Sphingosine. N-Acylsphingosine + H2O <=> Fatty acid + Sphingosine (R01494, EC 3.5.1.23). Catalysed by alkaline ceramidase: 117401191, 117408780, 117421377, 117428912; acid ceramidase: asah1b (117408590); neutral ceramidase: asah2 (117415860).

[Lactosylceramide biosynthesis (module M00066, complete in this genome)]
1) N-Acylsphingosine => Glucosylceramide. UDP-glucose + N-Acylsphingosine <=> UDP + Glucosylceramide (R01497, EC 2.4.1.80). Catalysed by ceramide glucosyltransferase: 117408820, 117411687.
2) Glucosylceramide => Lactosylceramide. Glucosylceramide + UDP-alpha-D-galactose <=> Lactosylceramide + UDP (R03354, EC 2.4.1.274). Catalysed by beta-1,4-galactosyltransferase 6: 117394518, 117399277; beta-1,4-galactosyltransferase 5: 117423234, 117427114.

[Sphingosine degradation (module M00100, complete in this genome)]
1) Sphingosine => Sphingosine 1-phosphate. Sphingosine + ATP <=> Sphingosine 1-phosphate + ADP (R01926, EC 2.7.1.91). Catalysed by sphingosine kinase: sphk2 (117409982), 117424343.
2) Sphingosine 1-phosphate => Ethanolamine phosphate. Sphingosine 1-phosphate <=> Ethanolamine phosphate + Hexadecenal (R06516, EC 4.1.2.27). Catalysed by sphinganine-1-phosphate aldolase: sgpl1 (117418061).

[Sulfoglycolipids biosynthesis, ceramide/1-alkyl-2-acylglycerol => sulfatide/seminolipid (module M00067, complete in this genome)]
1) N-Acylsphingosine => Galactosylceramide. UDP-alpha-D-galactose + N-Acylsphingosine <=> UDP + Galactosylceramide (R01500, EC 2.4.1.47). Catalysed by ceramide galactosyltransferase: 117409393.
2) Galactosylceramide => Sulfatide. 3'-Phosphoadenylyl sulfate + Galactosylceramide <=> Adenosine 3',5'-bisphosphate + Sulfatide (R04017, EC 2.8.2.11). Catalysed by galactosylceramide sulfotransferase: 117427080, 117428440.
3) New starting compound: 1-Alkyl-2-acylglycerol => Galactosyl-1-alkyl-2-acylglycerol. 1-Alkyl-2-acylglycerol + UDP-alpha-D-galactose <=> Galactosyl-1-alkyl-2-acylglycerol + UDP (R10804, EC 2.4.1.47). Catalysed by ceramide galactosyltransferase: 117409393.
4) Galactosyl-1-alkyl-2-acylglycerol => Seminolipid. 3'-Phosphoadenylyl sulfate + Galactosyl-1-alkyl-2-acylglycerol <=> Adenosine 3',5'-bisphosphate + Seminolipid (R10805, EC 2.8.2.11). Catalysed by galactosylceramide sulfotransferase: 117427080, 117428440.

[Further reactions]
  Dihydroceramide => Sphinganine. Dihydroceramide + H2O <=> Fatty acid + Sphinganine (R06518, EC 3.5.1.23). Catalysed by acid ceramidase: asah1b; neutral ceramidase: asah2.
  Sphinganine => Sphinganine 1-phosphate. ATP + Sphinganine <=> ADP + Sphinganine 1-phosphate (R02976, EC 2.7.1.91). Catalysed by sphingosine kinase: sphk2, 117424343.
  Sphinganine 1-phosphate => Ethanolamine phosphate. Sphinganine 1-phosphate <=> Ethanolamine phosphate + Hexadecanal (R02464, EC 4.1.2.27). Catalysed by sphinganine-1-phosphate aldolase: sgpl1.
  Sphinganine 1-phosphate => Sphinganine. Sphinganine 1-phosphate + H2O <=> Sphinganine + Orthophosphate (R06520, EC 3.1.3.4). Catalysed by phospholipid phosphatase: 117401508, plpp3 (117404048), 117409830, plpp1a (117421166), 117428969, 117966882; sphingosine-1-phosphate phosphatase 1: 117430327, 117974017; sphingosine-1-phosphate phosphotase 2: sgpp2 (117416540).
  Phytoceramide => Phytosphingosine. Phytoceramide + H2O <=> Fatty acid + Phytosphingosine (R06528, EC 3.5.1.23). Catalysed by acid ceramidase: asah1b; neutral ceramidase: asah2.
  N-Acylsphingosine => Ceramide 1-phosphate. ATP + N-Acylsphingosine <=> ADP + Ceramide 1-phosphate (R01495, EC 2.7.1.138). Catalysed by ceramide kinase: 117401623, 117404159, cerk (117414678), 117419933, 117968746, 117968921.
  Ceramide 1-phosphate => N-Acylsphingosine. Ceramide 1-phosphate + H2O <=> N-Acylsphingosine + Orthophosphate (R06522, EC 3.1.3.4). Catalysed by phospholipid phosphatase: 117401508, plpp3, 117409830, plpp1a, 117428969, 117966882; sphingosine-1-phosphate phosphatase 1: 117430327, 117974017; sphingosine-1-phosphate phosphotase 2: sgpp2.
  Galactosylceramide => N-Acylsphingosine. Galactosylceramide + H2O <=> D-Galactose + N-Acylsphingosine (R03617, EC 3.2.1.46). Catalysed by galactosylceramidase: galcb (117421835).
  Sphingomyelin => N-Acylsphingosine. Sphingomyelin + H2O <=> N-Acylsphingosine + Choline phosphate (R02541, EC 3.1.4.12). Catalysed by sphingomyelin phosphodiesterase: smpd1 (117406157); sphingomyelin phosphodiesterase 2: 117431466, 117966031; sphingomyelin phosphodiesterase 3: smpd5 (117400731), smpd3 (117424402), 117425713, 117435390; sphingomyelin phosphodiesterase 4: 117427194, 117428447; ectonucleotide pyrophosphatase/phosphodiesterase family member 7: 117424155, zgc:153896 (117431805).
  N-Acylsphingosine <=> Sphingomyelin. N-Acylsphingosine + Phosphatidylcholine <=> Sphingomyelin + 1,2-Diacyl-sn-glycerol (R08969, EC 2.7.8.27). Catalysed by sphingomyelin synthase / ceramide phosphoethanolamine synthase / phosphatidylethanolamine phospholipase C: 117409125, 117415669, 117418036, 117421451.
  N-Acylsphingosine => Ceramide phosphoethanolamine. Phosphatidylethanolamine + N-Acylsphingosine <=> Ceramide phosphoethanolamine + 1,2-Diacyl-sn-glycerol (R13541, EC 2.7.8.48). Catalysed by sphingomyelin synthase / ceramide phosphoethanolamine synthase / phosphatidylethanolamine phospholipase C: 117409125, 117415669, 117418036, 117421451; ceramide phosphoethanolamine synthase / phosphatidylethanolamine phospholipase C: 117414996, 117417665.
  Digalactosylceramide => Galactosylceramide. Digalactosylceramide + H2O <=> Galactosylceramide + D-Galactose (R04019, EC 3.2.1.22). Catalysed by alpha-galactosidase: gla (117430390).
  Sulfatide => Galactosylceramide. Sulfatide + H2O <=> Galactosylceramide + Sulfate (R04856, EC 3.1.6.8). Catalysed by arylsulfatase A: arsa (117415083), 117419653.
  Digalactosylceramide => Digalactosylceramide sulfate. 3'-Phosphoadenylyl sulfate + Digalactosylceramide <=> Adenosine 3',5'-bisphosphate + Digalactosylceramide sulfate (R05105, EC 2.8.2.11). Catalysed by galactosylceramide sulfotransferase: 117427080, 117428440.
  Sphingosine => N-Acylsphingosine. Acyl-CoA + Sphingosine <=> CoA + N-Acylsphingosine (R01496, EC 2.3.1.291, 2.3.1.297, 2.3.1.298, 2.3.1.299). Catalysed by sphingoid base N-stearoyltransferase: 117428976, 117966306; sphingoid base N-palmitoyltransferase: 117401105, 117404579, 117426584, 117433315, 117966995; very-long-chain ceramide synthase: 117428846, 117962556; very-long-chain ceramide synthase / ultra-long-chain ceramide synthase: 117427980, 117429295.
  Sphingosine => Psychosine. UDP-alpha-D-galactose + Sphingosine <=> UDP + Psychosine (R01928, EC 2.4.1.47). Catalysed by ceramide galactosyltransferase: 117409393.
  Psychosine => Sphingosine. Psychosine + H2O <=> D-Galactose + Sphingosine (R13179, EC 3.2.1.46). Catalysed by galactosylceramidase: galcb.
  Glucosylceramide => N-Acylsphingosine. Glucosylceramide + H2O <=> D-Glucose + N-Acylsphingosine (R01498, EC 3.2.1.45). Catalysed by glucosylceramidase: 117970930, 117970932; non-lysosomal glucosylceramidase: gba2 (117409080).
  Lactosylceramide => Glucosylceramide. Lactosylceramide + H2O <=> Glucosylceramide + D-Galactose (R03355, EC 3.2.1.23). Catalysed by beta-galactosidase: glb1 (117394905).
  Lactosylceramide => Lactosylceramide sulfate. 3'-Phosphoadenylyl sulfate + Lactosylceramide <=> Adenosine 3',5'-bisphosphate + Lactosylceramide sulfate (R12960, EC 2.8.2.11). Catalysed by galactosylceramide sulfotransferase: 117427080, 117428440.
  Lactosylceramide sulfate => Lactosylceramide. Lactosylceramide sulfate + H2O <=> Lactosylceramide + Sulfate (R12961, EC 3.1.6.8). Catalysed by arylsulfatase A: arsa, 117419653.
  Lactosylceramide sulfate => Gangliotriaosylceramide-II3 sulfate. UDP-N-acetyl-D-galactosamine + Lactosylceramide sulfate <=> UDP + Gangliotriaosylceramide-II3 sulfate (R12962, EC 2.4.1.92). Catalysed by (N-Acetylneuraminyl)-galactosylglucosylceramide N-acetylgalactosaminyltransferase: 117401004, 117967072.
  Gangliotriaosylceramide-II3 sulfate => Lactosylceramide sulfate. Gangliotriaosylceramide-II3 sulfate + H2O <=> Lactosylceramide sulfate + N-Acetyl-D-galactosamine (R12963, EC 3.2.1.52). Catalysed by hexosaminidase: 117403737, 117428298, hexa (117429045), 117973441.
  Sphingosine 1-phosphate => Sphingosine. Sphingosine 1-phosphate + H2O <=> Sphingosine + Orthophosphate (R06521, EC 3.1.3.4). Catalysed by phospholipid phosphatase: 117401508, plpp3, 117409830, plpp1a, 117428969, 117966882; sphingosine-1-phosphate phosphatase 1: 117430327, 117974017; sphingosine-1-phosphate phosphotase 2: sgpp2.
  GM4 => Galactosylceramide. Galactosylceramide + N-Acetylneuraminate <=> GM4 + H2O (R04018, EC 3.2.1.18). Catalysed by sialidase-1: 117433970, 117964991; sialidase-2/3/4: 117405498, neu4 (117416767), 117972683.
  Globoside => alpha-D-Galactosyl-(1->4)-beta-D-galactosyl-(1->4)-beta-D-glucosyl-(1<->1)-ceramide. alpha-D-Galactosyl-(1->4)-beta-D-galactosyl-(1->4)-beta-D-glucosyl-(1<->1)-ceramide + N-Acetyl-D-galactosamine <=> Globoside + H2O (R04184, EC 3.2.1.52). Catalysed by hexosaminidase: 117403737, 117428298, hexa, 117973441.
  alpha-D-Galactosyl-(1->4)-beta-D-galactosyl-(1->4)-beta-D-glucosyl-(1<->1)-ceramide => Lactosylceramide. alpha-D-Galactosyl-(1->4)-beta-D-galactosyl-(1->4)-beta-D-glucosyl-(1<->1)-ceramide + H2O <=> D-Galactose + Lactosylceramide (R03618, EC 3.2.1.22). Catalysed by alpha-galactosidase: gla.
  D-Galactosyl-N-acetyl-D-galactosaminyl-(N-acetylneuraminyl)-D-galactosyl-D-glucosylceramide => N-Acetyl-D-galactosaminyl-(N-acetylneuraminyl)-D-galactosyl-D-glucosylceramide. D-Galactosyl-N-acetyl-D-galactosaminyl-(N-acetylneuraminyl)-D-galactosyl-D-glucosylceramide + H2O <=> N-Acetyl-D-galactosaminyl-(N-acetylneuraminyl)-D-galactosyl-D-glucosylceramide + D-Galactose (R04633, EC 3.2.1.23). Catalysed by beta-galactosidase: glb1.
  N-Acetyl-D-galactosaminyl-(N-acetylneuraminyl)-D-galactosyl-D-glucosylceramide => GM3. N-Acetyl-D-galactosaminyl-(N-acetylneuraminyl)-D-galactosyl-D-glucosylceramide + H2O <=> GM3 + N-Acetyl-D-galactosamine (R04586, EC 3.2.1.52). Catalysed by hexosaminidase: 117403737, 117428298, hexa, 117973441.
  GM3 => Lactosylceramide. Lactosylceramide + N-Acetylneuraminate <=> GM3 + H2O (R03491, EC 3.2.1.18). Catalysed by sialidase-1: 117433970, 117964991; sialidase-2/3/4: 117405498, neu4, 117972683.
  GA1 => GA2. GA1 + H2O <=> GA2 + D-Galactose (R05112, EC 3.2.1.23). Catalysed by beta-galactosidase: glb1.
  GA2 => Lactosylceramide. GA2 + H2O <=> Lactosylceramide + N-Acetyl-D-galactosamine (R03492, EC 3.2.1.52). Catalysed by hexosaminidase: 117403737, 117428298, hexa, 117973441.
  D-Glucosylsphingosine => Sphingosine. D-Glucosylsphingosine + H2O <=> D-Glucose + Sphingosine (R13178, EC 3.2.1.45). Catalysed by glucosylceramidase: 117970930, 117970932; non-lysosomal glucosylceramidase: gba2.

[Other genes on the map]
  117417722: LOW QUALITY PROTEIN: prosaposin-like [K12382]
  117969813: prosaposin-like [K12382]

[Modules complete in this genome]
  Lactosylceramide biosynthesis (M00066)
  Sphingosine biosynthesis (M00099)
  Sphingosine degradation (M00100)
  Sulfoglycolipids biosynthesis, ceramide/1-alkyl-2-acylglycerol => sulfatide/seminolipid (M00067)
  Ceramide biosynthesis (M00094)
